Organism: Mycolicibacterium diernhoferi. Proteins placed by automatic annotation (unreviewed entries).

Sub-pathway: (S)-malate from isocitrate
Step 2 of 2: malate synthase (EC 2.3.3.9). Genes: glcB (CRI78_05310, A0A1Q4H987)
  glyoxylate + acetyl-CoA + H2O = (S)-malate + CoA + H(+) [RHEA:18181]

Pathway: glyoxylate cycle (carbohydrate metabolism) in Mycolicibacterium diernhoferi.
